Organism: Intrasporangium oryzae NRRL B-24470. Proteins placed by automatic annotation (unreviewed entries).

Sub-pathway: (S)-malate from fumarate
Step 1 of 1: fumarate hydratase (EC 4.2.1.2). Genes: aspA (N865_18480, W9G852)
  (S)-malate = fumarate + H2O [RHEA:12460]

Sub-pathway: isocitrate from oxaloacetate
Step 1 of 2: citrate synthase (unknown stereospecificity) (EC 2.3.3.16); citrate (Si)-synthase (EC 2.3.3.1). Genes: N865_05700 (W9G6H6), gltA (N865_11735, W9G8E5)
  oxaloacetate + acetyl-CoA + H2O = citrate + CoA + H(+) [RHEA:16845]
Step 2 of 2: aconitate hydratase (EC 4.2.1.3). Genes: acnA (N865_12625, W9GDE2)
  citrate = D-threo-isocitrate [RHEA:10336]

Sub-pathway: succinyl-CoA from 2-oxoglutarate (dehydrogenase route)
Step 1 of 1: dihydrolipoyllysine-residue succinyltransferase (EC 2.3.1.61); oxoglutarate dehydrogenase (succinyl-transferring) (EC 1.2.4.2). Genes: kgd (N865_13305, W9G7K8)
  N(6)-[(R)-dihydrolipoyl]-L-lysyl-[protein] + succinyl-CoA = N(6)-[(R)-S(8)-succinyldihydrolipoyl]-L-lysyl-[protein] + CoA [RHEA:15213]
  N(6)-[(R)-lipoyl]-L-lysyl-[protein] + 2-oxoglutarate + H(+) = N(6)-[(R)-S(8)-succinyldihydrolipoyl]-L-lysyl-[protein] + CO2 [RHEA:12188]

Sub-pathway: succinate from succinyl-CoA (ligase route)
Step 1 of 1: succinate--CoA ligase (ADP-forming) (EC 6.2.1.5); succinate--CoA ligase (GDP-forming) (EC 6.2.1.4). Genes: sucD (N865_03360, W9GDD0), sucC (N865_03365, W9GG30)
  succinate + ATP + CoA = succinyl-CoA + ADP + phosphate [RHEA:17661]
  GTP + succinate + CoA = succinyl-CoA + GDP + phosphate [RHEA:22120]

Not placed at a step:
Other members. Genes: N865_05695 (W9G434)

Pathway: tricarboxylic acid cycle (carbohydrate metabolism) in Intrasporangium oryzae NRRL B-24470.
